IMP biosynthesis via salvage pathway in Mycolicibacterium smegmatis MC2 155

Class: Purine metabolism. Proteins placed by automatic annotation (unreviewed entries).

Sub-pathway: IMP from hypoxanthine
Step 1 of 1: hypoxanthine phosphoribosyltransferase (EC 2.4.2.8). Genes: hpt (MSMEG_6110, A0R593)
  GMP + diphosphate = guanine + 5-phospho-alpha-D-ribose 1-diphosphate [RHEA:25424]
  IMP + diphosphate = hypoxanthine + 5-phospho-alpha-D-ribose 1-diphosphate [RHEA:17973]
